KBase model GCF_000698785.1: Ubiquinone and other terpenoid-quinone biosynthesis
Organism: Nitrososphaera viennensis EN76
11 reactions and 3 genes.
The model file names no subsystems; reactions are grouped by the subsystem or pathway that their identifiers have in BiGG, VMH, KEGG or MetaCyc, so a group may be only a fragment of its pathway.

1. L-Tyrosine:2-oxoglutarate aminotransferase, EC 2.6.1.1, 2.6.1.5, 2.6.1.57
   2-Oxoglutarate + L-Tyrosine <-> L-Glutamate + p-hydroxyphenylpyruvate  (cytosol)
   Genes: NVIE_RS02815 or hisC [NVIE_RS11290]

2. all-trans-octaprenyl-diphosphate:4-hydroxybenzoate 3-octaprenyltransferase, EC 2.5.1.-, 2.5.1.39
   4-Hydroxybenzoate + Farnesylfarnesylgeraniol -> PPi + H+ + 3-Octaprenyl-4-hydroxybenzoate  (cytosol)

3. 3-octaprenyl-4-hydroxybenzoate carboxy-lyase, EC 4.1.1.-
   H+ + 3-Octaprenyl-4-hydroxybenzoate -> CO2 + 2-Octaprenylphenol  (cytosol)
   Genes: NVIE_RS08405

4. S-adenosyl-L-methionine:3-(all-trans-octaprenyl)benzene-1,2-diol 2-O-methyltransferase, EC 2.1.1.222
   S-Adenosyl-L-methionine + 2-Octaprenyl-6-hydroxyphenol -> S-Adenosyl-homocysteine + H+ + 2-Octaprenyl-6-methoxyphenol  (cytosol)

5. Chorismate hydroxymutase, EC 5.4.4.2, 5.4.99.6
   Chorismate -> Isochorismate  (cytosol)

6. (1R,6R)-6-hydroxy-2-succinylcyclohexa-2,4-diene-1-carboxylate hydrolyase (2-succinylbenzoate-forming), EC 4.2.1.113
   SHCHC -> H2O + Succinylbenzoate  (cytosol)

7. O-Succinylbenzoate:CoA ligase (AMP-forming), EC 6.2.1.26
   ATP + CoA + Succinylbenzoate -> PPi + AMP + H+ + Succinylbenzoyl-CoA  (cytosol)

8. O-Succinylbenzoyl-CoA 1,4-dihydroxy-2-naphthoate-lyase, EC 4.1.3.36
   Succinylbenzoyl-CoA -> CoA + 1-4-Dihydroxy-2-naphthoate  (cytosol)

9. rxn03397_c0, EC 2.1.1.201
   S-Adenosyl-L-methionine + 2-Octaprenyl-6-methoxy-1,4-benzoquinone -> S-Adenosyl-homocysteine + H+ + 2-Octaprenyl-3-methyl-6-methoxy-1,4-benzoquinone  (cytosol)

10. 2-Octaprenyl-3-methyl-6-methoxy-1,4-benzoquinone ,NADPH2:oxygen oxidoreductase, EC 1.14.13.-
   NADPH + O2 + H+ + 2-Octaprenyl-3-methyl-6-methoxy-1,4-benzoquinone -> H2O + NADP + 2-Octaprenyl-3-methyl-5-hydroxy-6-methoxy-1,4-benzoquinone  (cytosol)

11. 3-demethylubiquinone-9 3-o-methyltransferase, EC 2.1.1.64
   S-Adenosyl-L-methionine + 2-Octaprenyl-3-methyl-5-hydroxy-6-methoxy-1,4-benzoquinone -> S-Adenosyl-homocysteine + H+ + Ubiquinone-8  (cytosol)